L-arginine biosynthesis in Comamonas kerstersii

Class: Amino-acid biosynthesis. Proteins placed by automatic annotation (unreviewed entries).

Sub-pathway: N(2)-acetyl-L-ornithine from L-glutamate
Step 1 of 4: amino-acid N-acetyltransferase (EC 2.3.1.1). Genes: argA (AS359_10585, A0A0W7Z1X3)
  L-glutamate + acetyl-CoA = N-acetyl-L-glutamate + CoA + H(+) [RHEA:24292]
Step 1 of 4: amino-acid N-acetyltransferase (EC 2.3.1.1); glutamate N-acetyltransferase (EC 2.3.1.35). Genes: argJ (AS359_03985, A0A0W7Z082)
  L-glutamate + acetyl-CoA = N-acetyl-L-glutamate + CoA + H(+) [RHEA:24292]
  N(2)-acetyl-L-ornithine + L-glutamate = N-acetyl-L-glutamate + L-ornithine [RHEA:15349]
Step 2 of 4: acetylglutamate kinase (EC 2.7.2.8). Genes: argB (AS359_01670, A0A0W7YYF5)
  N-acetyl-L-glutamate + ATP = N-acetyl-L-glutamyl 5-phosphate + ADP [RHEA:14629]
Step 4 of 4: acetylornithine transaminase (EC 2.6.1.11). Genes: argD (AS359_01490, A0A0W7YVY4)
  N(2)-acetyl-L-ornithine + 2-oxoglutarate = N-acetyl-L-glutamate 5-semialdehyde + L-glutamate [RHEA:18049]

Sub-pathway: carbamoyl phosphate from bicarbonate
Step 1 of 1: carbamoyl-phosphate synthase (glutamine-hydrolyzing) (EC 6.3.5.5). Genes: carA (AS359_09905, A0A0W7Z1Z0)
  hydrogencarbonate + L-glutamine + 2 ATP + H2O = carbamoyl phosphate + L-glutamate + 2 ADP + phosphate + 2 H(+) [RHEA:18633]
  L-glutamine + H2O = L-glutamate + NH4(+) [RHEA:15889]
Step 1 of 1: carbamoyl-phosphate synthase (glutamine-hydrolyzing) (EC 6.3.5.5); carbamoyl-phosphate synthase (ammonia) (EC 6.3.4.16). Genes: carB (AS359_09910, A0A0W7Z1N0)
  hydrogencarbonate + L-glutamine + 2 ATP + H2O = carbamoyl phosphate + L-glutamate + 2 ADP + phosphate + 2 H(+) [RHEA:18633]
  hydrogencarbonate + NH4(+) + 2 ATP = carbamoyl phosphate + 2 ADP + phosphate + 2 H(+) [RHEA:18029]

Sub-pathway: L-arginine from L-ornithine and carbamoyl phosphate
Step 1 of 3: ornithine carbamoyltransferase (EC 2.1.3.3). Genes: AS359_01485 (A0A0W7YW28)
  carbamoyl phosphate + L-ornithine = L-citrulline + phosphate + H(+) [RHEA:19513]
Step 2 of 3: argininosuccinate synthase (EC 6.3.4.5). Genes: argG (AS359_06660, A0A0W7YWL9)
  L-citrulline + L-aspartate + ATP = 2-(N(omega)-L-arginino)succinate + AMP + diphosphate + H(+) [RHEA:10932]
